Path2Models BMID000000142080: Glycine, serine and threonine metabolism
Organism: Borrelia crocidurae (strain Achema)
4 reactions and 2 genes.
The model assigns no subsystems; reactions are grouped by the KEGG pathway of their KEGG reaction, so a group may be only a fragment of its pathway. Arrows are two-way because the pipeline did not curate directions.

reaction | equation | compartment | EC | gene rule | PMID
MNXR4195_i: 2-Phospho-D-glycerate 2,3-phosphomutase | 3-phospho-D-glycerate <=> 2-phospho-D-glycerate | intracellular | 5.4.2.1, 5.4.2.4 | Q7M_667 | -
MNXR55550_i: S-aminomethyldihydrolipoylprotein:(6S)-tetrahydrofolate aminomethyltransferase (ammonia-forming) | NH4(+) + dihydrolipoylprotein + (6R)-5,10-methylenetetrahydrofolate <=> (6S)-5,6,7,8-tetrahydrofolate + S(8)-aminomethyldihydrolipoylprotein | intracellular | 2.1.2.10 | Q7M_610 | -
MNXR2619_i: 5,10-Methylenetetrahydrofolate:glycine hydroxymethyltransferase | (6R)-5,10-methylenetetrahydrofolate + H2O + glycine <=> L-serine + (6S)-5,6,7,8-tetrahydrofolate | intracellular | 2.1.2.1 | Q7M_610 | -
MNXR5465_i: L-Serine:glyoxylate aminotransferase | L-serine + glyoxylate <=> glycine + 3-hydroxypyruvate | intracellular | 2.6.1.45 | Q7M_610 | -